A KEGG organism pathway
Organism: Sandaracinobacteroides saxicola (Prokaryotes > Bacteria > Alphaproteobacteria > Sandaracinobacteroides)
Derived from the reference map by orthology, which does not show that the pathway is active here.

[Interactions and regulation (reference wiring, genes placed by orthology)]
  Orthophosphate is linked to H3309_11655 [phoR] (relation type not given).
  H3309_11655 [phoR] activates phoB by phosphorylation.
  phoB induces expression of H3309_13485 [ALP].
  Potassium cation activates H3309_07040 [kdpD].
  H3309_07040 [kdpD] activates H3309_07035 [kdpE] by phosphorylation.
  H3309_07035 [kdpE] induces expression of kdpA, kdpB and kdpC.
  H3309_01790 [desK] activates H3309_01795 [desR] by phosphorylation.
  H3309_13805 [glnD] activates H3309_13120 [glnB].
  H3309_13120 [glnB] activates H3309_07490 [glnL].
  H3309_07490 [glnL] activates ntrC by phosphorylation.
  ntrC induces expression of glnA.
  Nitrogen is linked to H3309_07490 [glnL] and H3309_07500 [ntrY] (relation type not given).
  H3309_07500 [ntrY] activates H3309_07505 [ntrX] by phosphorylation.
  H3309_02670 [chvG] activates H3309_02665 [chvI] by phosphorylation.
  H3309_13715 [regB] activates H3309_13710 [regA] by phosphorylation.
  H3309_13710 [regA] induces expression of H3309_08775 [pucB]/H3309_08770 [pucA], H3309_05780 [pufM] group (H3309_05780 [pufM], H3309_05775 [pufL], H3309_05770 [pufA], H3309_05765 [pufB]), puhA, H3309_02765 [CYC] group (H3309_02765 [CYC], H3309_05850 [CYC], H3309_05855 [CYC], H3309_06125 [CYC]), petA, H3309_05135 [CYTB], H3309_05140 [CYC1], H3309_06015 [cydA] and cydB.

[Genes]
  H3309_11655: ATPase [K07636; EC 2.7.13.3]
  phoB (H3309_11625): phosphate regulon transcriptional regulator PhoB [K07657]
  H3309_13485: alkaline phosphatase [K01077; EC 3.1.3.1]
  H3309_16170: alkaline phosphatase D family protein [K01113; EC 3.1.3.1]
  H3309_11650: substrate-binding domain-containing protein [K02040]
  H3309_07280: Do family serine endopeptidase [K04771; EC 3.4.21.107]
  msrP (H3309_01110): protein-methionine-sulfoxide reductase catalytic subunit MsrP [K07147; EC 1.8.-.-]
  H3309_01105: sulfoxide reductase heme-binding subunit YedZ [K17247]
  H3309_08180: ferric reductase-like transmembrane domain-containing protein [K17247]
  H3309_16720: hypothetical protein [K17247]
  H3309_04245: flagellin [K02406]
  H3309_07890: FliA/WhiG family RNA polymerase sigma factor [K02405]
  motA (H3309_04235): flagellar motor stator protein MotA [K02556]
  H3309_07040: sensor histidine kinase KdpD [K07646; EC 2.7.13.3]
  H3309_07035: response regulator transcription factor [K07667]
  kdpA (H3309_07055): potassium-transporting ATPase subunit KdpA [K01546]
  kdpB (H3309_07050): potassium-transporting ATPase subunit KdpB [K01547; EC 7.2.2.6]
  kdpC (H3309_07045): potassium-transporting ATPase subunit KdpC [K01548]
  H3309_06765: COX15/CtaA family protein [K02259; EC 1.17.99.9]
  dnaA (H3309_16790): chromosomal replication initiator protein DnaA [K02313]
  H3309_02670: sensor N-terminal transmembrane domain-containing protein [K14980; EC 2.7.13.3]
  H3309_02665: response regulator transcription factor [K14981]
  H3309_15840: CoA ester lyase [K01644; EC 4.1.3.34]
  H3309_03140: response regulator transcription factor [K08083]
  H3309_01790: two-component sensor histidine kinase [K07778; EC 2.7.13.3]
  H3309_01795: response regulator transcription factor [K07693]
  H3309_13805: [protein-PII] uridylyltransferase [K00990; EC 2.7.7.59]
  H3309_13120: P-II family nitrogen regulator [K04751]
  H3309_07490: two-component sensor histidine kinase [K07708; EC 2.7.13.3]
  ntrC (H3309_07495): nitrogen regulation protein NR(I) [K07712]
  glnA (H3309_13115): type I glutamate--ammonia ligase [K01915; EC 6.3.1.2]
  H3309_07500: PAS domain-containing sensor histidine kinase [K13598; EC 2.7.13.3]
  H3309_07505: sigma-54-dependent Fis family transcriptional regulator [K13599]
  H3309_00290: acetyl-CoA C-acetyltransferase [K00626; EC 2.3.1.9]
  H3309_07335: acetyl-CoA C-acetyltransferase [K00626; EC 2.3.1.9]
  H3309_08475: acetyl-CoA C-acetyltransferase [K00626; EC 2.3.1.9]
  H3309_16270: acetyl-CoA acetyltransferase [K00626; EC 2.3.1.9]
  H3309_16700: acetyl-CoA C-acyltransferase [K00626; EC 2.3.1.9]
  rpoN (H3309_13105): RNA polymerase factor sigma-54 [K03092]
  H3309_12790: winged helix-turn-helix transcriptional regulator [K13584]
  H3309_02570: Crp/Fnr family transcriptional regulator [K10914]
  H3309_08680: Crp/Fnr family transcriptional regulator [K10914]
  H3309_13715: ActS/PrrB/RegB family redox-sensitive histidine kinase [K15011; EC 2.7.13.3]
  H3309_13710: ActR/PrrA/RegA family redox response regulator transcription factor [K15012]
  H3309_08770: light-harvesting protein [K08930]
  H3309_08775: light-harvesting protein [K08939]
  H3309_05780: photosynthetic reaction center subunit M [K08929]
  H3309_05775: photosynthetic reaction center subunit L [K08928]
  H3309_05770: light-harvesting protein [K08926]
  H3309_05765: light-harvesting protein [K08927]
  puhA (H3309_05805): photosynthetic reaction center subunit H [K13991]
  petA (H3309_05130): ubiquinol-cytochrome c reductase iron-sulfur subunit [K00411; EC 7.1.1.8]
  H3309_05135: cytochrome b/b6 [K00412]
  H3309_05140: cytochrome c1 [K00413]
  H3309_02765: cytochrome c family protein [K08738]
  H3309_05850: cytochrome c family protein [K08738]
  H3309_05855: cytochrome c family protein [K08738]
  H3309_06125: cytochrome c family protein [K08738]
  H3309_06015: cytochrome ubiquinol oxidase subunit I [K00425; EC 7.1.1.7]
  cydB (H3309_06020): cytochrome d ubiquinol oxidase subunit II [K00426; EC 7.1.1.7]
  H3309_02180: TolC family protein [K12340]
  H3309_03990: TolC family outer membrane protein [K12340]
  H3309_12105: TolC family protein [K12340]
  H3309_02595: methyltransferase type 12 [K19620]
  H3309_11890: SLBB domain-containing protein [K01991]
  wecB (H3309_03530): UDP-N-acetylglucosamine 2-epimerase (non-hydrolyzing) [K01791; EC 5.1.3.14]

The pathway described above: Two-component system - Sandaracinobacteroides saxicola
KEGG pathway sand02020
Class: Environmental Information Processing > Signal transduction
